Regulon: Bostr.19046s0011 targets
Species: Boechera stricta
Database: PlantRegMap
Method: promoter scan with the factor's binding motif, no further support

Genes with the motif in their promoter (371):
Bostr.20505s0127, Bostr.23794s0033, Bostr.15697s0441, Bostr.26527s0437, Bostr.20129s0343, Bostr.25463s0088, Bostr.2902s0122, Bostr.20129s0177, Bostr.13671s0071, Bostr.2983s0035, Bostr.2570s0132, Bostr.9345s0016, Bostr.10064s0021, Bostr.0556s0074, Bostr.13404s0022, Bostr.27991s0192, Bostr.9345s0075, Bostr.29827s0034, Bostr.9586s0001, Bostr.7867s1067, Bostr.0568s0055, Bostr.13404s0021, Bostr.19046s0079, Bostr.10040s0333, Bostr.26833s0458,
Bostr.26527s0049, Bostr.12659s0195, Bostr.26959s0324, Bostr.10273s0242, Bostr.26326s0125, Bostr.27895s0104, Bostr.26527s0127, Bostr.25219s0505, Bostr.0556s0133, Bostr.13158s0130, Bostr.10040s0146, Bostr.20903s0040, Bostr.29808s0003, Bostr.22706s0001, Bostr.19424s0298, Bostr.20129s0497, Bostr.12659s0162, Bostr.30275s0181, Bostr.25542s0137, Bostr.0124s0032, Bostr.2128s0007, Bostr.12645s0007, Bostr.29246s0046, Bostr.29223s0134, Bostr.0568s0344,
Bostr.0556s0132, Bostr.28354s0001, Bostr.12659s0359, Bostr.7128s0682, Bostr.13129s0299, Bostr.5325s0088, Bostr.26326s0134, Bostr.0568s0073, Bostr.2902s0046, Bostr.10273s0489, Bostr.10273s0272, Bostr.10040s0268, Bostr.23794s0382, Bostr.6251s0100, Bostr.28243s0042, Bostr.13158s0131, Bostr.5763s0021, Bostr.1040s0057, Bostr.18473s0099, Bostr.22252s0175, Bostr.28581s0001, Bostr.13129s0136, Bostr.26833s0459, Bostr.3148s0187, Bostr.2128s0094,
Bostr.24340s0018, Bostr.15774s0061, Bostr.7867s0352, Bostr.15697s0346, Bostr.19424s0510, Bostr.24513s0018, Bostr.28243s0017, Bostr.12302s0145, Bostr.15697s0118, Bostr.0568s0318, Bostr.25463s0200, Bostr.19046s0078, Bostr.25542s0236, Bostr.1166s0002, Bostr.25993s0053, Bostr.26959s0344, Bostr.22252s0038, Bostr.7867s0032, Bostr.20903s0195, Bostr.29827s0004, Bostr.10064s0020, Bostr.26675s0395, Bostr.13671s0163, Bostr.6251s0053, Bostr.2618s0002,
Bostr.2570s0059, Bostr.7200s0052, Bostr.4485s0003, Bostr.18351s0163, Bostr.24513s0054, Bostr.23794s0034, Bostr.20129s0460, Bostr.29827s0026, Bostr.25463s0072, Bostr.7867s1000, Bostr.19424s1163, Bostr.13129s0342, Bostr.13671s0373, Bostr.10199s0076, Bostr.7867s0911, Bostr.13129s0135, Bostr.2570s0091, Bostr.16335s0018, Bostr.7200s0168, Bostr.29344s0002, Bostr.7867s0231, Bostr.7867s0568, Bostr.0556s0131, Bostr.29505s0004, Bostr.28625s0086,
Bostr.0568s0480, Bostr.13175s0063, Bostr.25219s0024, Bostr.3148s0201, Bostr.18606s0001, Bostr.26833s0895, Bostr.25219s0307, Bostr.24513s0166, Bostr.22157s0089, Bostr.23794s0321, Bostr.7867s1606, Bostr.9017s0011, Bostr.7903s0088, Bostr.10040s0276, Bostr.7867s0129, Bostr.0697s0024, Bostr.26959s0243, Bostr.26833s0802, Bostr.26527s0253, Bostr.29827s0264, Bostr.16335s0010, Bostr.3148s0188, Bostr.13404s0010, Bostr.3359s0069, Bostr.13671s0235,
Bostr.18351s0194, Bostr.0415s0001, Bostr.26833s0291, Bostr.26833s0433, Bostr.7867s1106, Bostr.10040s0182, Bostr.29257s0001, Bostr.13158s0087, Bostr.19424s0977, Bostr.7867s0049, Bostr.6864s0162, Bostr.19424s0674, Bostr.12659s0062, Bostr.2902s0055, Bostr.13158s0045, Bostr.13671s0197, Bostr.19424s0317, Bostr.2983s0096, Bostr.27991s0004, Bostr.10199s0080, Bostr.20129s0203, Bostr.1166s0003, Bostr.15774s0154, Bostr.6758s0034, Bostr.25463s0308,
Bostr.29827s0263, Bostr.3288s0047, Bostr.0597s0187, Bostr.22157s0063, Bostr.21532s0001, Bostr.20505s0035, Bostr.1025s0001, Bostr.20903s0011, Bostr.29938s0004, Bostr.23794s0777, Bostr.8819s0130, Bostr.7128s0105, Bostr.0568s0479, Bostr.19424s0047, Bostr.29044s0071, Bostr.11793s0102, Bostr.18473s0125, Bostr.9600s0039, Bostr.6758s0066, Bostr.19427s0053, Bostr.7903s0057, Bostr.10040s0203, Bostr.7867s0734, Bostr.22157s0114, Bostr.9017s0023,
Bostr.4485s0017, Bostr.26675s0229, Bostr.7867s0422, Bostr.13158s0048, Bostr.8819s0189, Bostr.27895s0148, Bostr.0556s0290, Bostr.3148s0073, Bostr.24513s0178, Bostr.30275s0329, Bostr.12468s0001, Bostr.7867s0067, Bostr.30057s0088, Bostr.20129s0030, Bostr.2618s0067, Bostr.10199s0040, Bostr.22252s0118, Bostr.26675s0029, Bostr.0556s0500, Bostr.7200s0043, Bostr.15697s0420, Bostr.28625s0017, Bostr.10273s0159, Bostr.10058s0043, Bostr.26527s0290,
Bostr.23794s0052, Bostr.9741s0005, Bostr.15774s0103, Bostr.10689s0042, Bostr.0556s0318, Bostr.26959s0004, Bostr.5763s0006, Bostr.22252s0201, Bostr.20129s0178, Bostr.5022s0027, Bostr.7200s0188, Bostr.7867s0224, Bostr.22252s0121, Bostr.26527s0009, Bostr.22157s0062, Bostr.26959s0119, Bostr.0556s0135, Bostr.26833s0243, Bostr.10273s0035, Bostr.8819s0153, Bostr.7903s0058, Bostr.18351s0127, Bostr.25542s0214, Bostr.13671s0407, Bostr.25219s0361,
Bostr.20905s0001, Bostr.25993s0177, Bostr.13158s0044, Bostr.7128s0321, Bostr.12117s0001, Bostr.18473s0045, Bostr.13404s0032, Bostr.18351s0403, Bostr.10273s0019, Bostr.25219s0470, Bostr.24399s0015, Bostr.18351s0226, Bostr.7867s1422, Bostr.13671s0450, Bostr.0697s0123, Bostr.29223s0204, Bostr.3148s0179, Bostr.26833s0240, Bostr.7128s0357, Bostr.3148s0072, Bostr.10273s0349, Bostr.1460s0152, Bostr.2570s0342, Bostr.2902s0224, Bostr.10273s0059,
Bostr.26833s0112, Bostr.27895s0149, Bostr.26675s0131, Bostr.7867s0124, Bostr.2128s0169, Bostr.22495s0008, Bostr.26833s0410, Bostr.25542s0112, Bostr.7867s0166, Bostr.13671s0363, Bostr.0568s0245, Bostr.30275s0132, Bostr.4824s0065, Bostr.26675s0132, Bostr.7886s0001, Bostr.18351s0427, Bostr.6251s0032, Bostr.7867s0522, Bostr.10199s0071, Bostr.1460s0096, Bostr.10689s0127, Bostr.9345s0053, Bostr.7128s0138, Bostr.10689s0060, Bostr.15697s0061,
Bostr.3877s0049, Bostr.19427s0006, Bostr.7867s0590, Bostr.2570s0190, Bostr.29964s0002, Bostr.2902s0268, Bostr.26527s0296, Bostr.7867s1555, Bostr.7128s0087, Bostr.22252s0126, Bostr.22252s0011, Bostr.20903s0124, Bostr.26833s0906, Bostr.5325s0075, Bostr.9741s0009, Bostr.5022s0005, Bostr.28794s0004, Bostr.18351s0349, Bostr.1460s0015, Bostr.26833s0543, Bostr.7200s0008, Bostr.22252s0017, Bostr.8819s0085, Bostr.1460s0089, Bostr.23794s0330,
Bostr.12302s0108, Bostr.19220s0001, Bostr.19424s0592, Bostr.12659s0226, Bostr.13175s0070, Bostr.30275s0042, Bostr.26527s0324, Bostr.19424s0882, Bostr.26326s0128, Bostr.3877s0008, Bostr.3359s0077, Bostr.26527s0312, Bostr.12659s0050, Bostr.28625s0200, Bostr.3359s0128, Bostr.19424s0048, Bostr.0697s0150, Bostr.7867s0418, Bostr.0568s0076, Bostr.2902s0273, Bostr.26675s0210, Bostr.18975s0001, Bostr.20129s0043, Bostr.26959s0161, Bostr.22157s0082,
Bostr.25219s0078, Bostr.0556s0769, Bostr.12659s0177, Bostr.21213s0001, Bostr.10273s0346, Bostr.19424s0340, Bostr.0568s0139, Bostr.5325s0138, Bostr.2983s0158, Bostr.26675s0329, Bostr.2902s0265, Bostr.5325s0011, Bostr.2983s0095, Bostr.13671s0196, Bostr.5022s0094, Bostr.28243s0016, Bostr.19424s0745, Bostr.7867s0907, Bostr.19424s0143, Bostr.15697s0318, Bostr.25542s0111
